MapMan bin: RNA biosynthesis > transcriptional regulation > AP2/ERF  transcription factor superfamily > transcription factor (ERF)
Species: Schrenkiella parvula
Database: MapMan bin assignment (PLAZA 5.0)
Identifier: 15.5.7.1
Parent bin: RNA biosynthesis > transcriptional regulation > AP2/ERF  transcription factor superfamily

Genes assigned to this bin (63):
Sp1g03180 Sp1g04970 Sp1g11460 Sp1g11540 Sp1g13690 Sp1g20440 Sp1g22740 Sp1g23180 Sp1g24350 Sp1g24600 Sp1g24610 Sp1g24620 Sp1g32340 Sp1g36010 Sp1g37460 Sp1g39740 Sp1g40390 Sp2g00490 Sp2g08290 Sp2g09030 Sp2g12020 Sp2g12030 Sp2g15130 Sp2g22160 Sp2g22340
Sp2g24800 Sp2g24810 Sp2g25080 Sp2g27820 Sp2g29660 Sp3g12520 Sp3g13420 Sp3g15020 Sp3g18340 Sp3g20870 Sp3g20880 Sp3g20890 Sp4g13720 Sp4g16050 Sp4g26940 Sp4g28350 Sp4g29470 Sp5g01780 Sp5g23640 Sp5g26300 Sp5g27450 Sp6g00040 Sp6g06270 Sp6g11930 Sp6g13400
Sp6g15440 Sp6g24610 Sp6g25770 Sp6g30090 Sp6g30660 Sp6g35290 Sp6g35580 Sp7g16660 Sp7g16670 Sp7g21700 Sp7g24720 Sp7g25910 Sp7g32190
